Pathway: D-Amino acid metabolism - Actinoplanes ianthinogenes
KEGG pathway aih00470
Organism: Actinoplanes ianthinogenes (Prokaryotes > Bacteria > Actinomycetota > Actinoplanes)
Genes are placed on KEGG's reference pathway by orthology. The organism may not use every step.
Class: Metabolism > Metabolism of other amino acids

## Reactions
- cis-4-Hydroxy-D-proline => 1-Pyrroline-4-hydroxy-2-carboxylate. cis-4-Hydroxy-D-proline + Oxygen <=> 1-Pyrroline-4-hydroxy-2-carboxylate + Hydrogen peroxide (R04221, EC 1.4.3.3). Catalysed by D-amino-acid oxidase: aao_1 (Aiant_29890), aao_2 (Aiant_29900).
- D-Ornithine => 5-Amino-2-oxopentanoic acid. D-Ornithine + H2O + Oxygen <=> 5-Amino-2-oxopentanoic acid + Ammonia + Hydrogen peroxide (R02457, EC 1.4.3.3). Catalysed by D-amino-acid oxidase: aao_1, aao_2.
- D-Arginine => 5-Guanidino-2-oxopentanoate. D-Arginine + H2O + Oxygen <=> 5-Guanidino-2-oxopentanoate + Ammonia + Hydrogen peroxide (R02923, EC 1.4.3.3). Catalysed by D-amino-acid oxidase: aao_1, aao_2.
- L-Alanine <=> D-Alanine (R00401, EC 5.1.1.1). Catalysed by alanine racemase: alr_1 (Aiant_40970), alr_2 (Aiant_50060).
- D-Alanine => D-Alanyl-D-alanine. ATP + 2 D-Alanine <=> ADP + Orthophosphate + D-Alanyl-D-alanine (R01150, EC 6.3.2.4). Catalysed by D-alanine-D-alanine ligase: ddlA_1 (Aiant_31720), ddl (Aiant_40980), ddlA_2 (Aiant_42710).
- D-Glutamine => D-Glutamate. D-Glutamine + H2O <=> D-Glutamate + Ammonia (R01579, EC 3.5.1.2). Catalysed by glutaminase: glsA2 (Aiant_04700); phosphoribosylformylglycinamidine synthase subunit PurQ / glutaminase: purL_1 (Aiant_44120).
- N-Acetyl-D-glutamate <=> N-Acetyl-L-glutamate (R13097, EC 5.1.1.25). Catalysed by L-Ala-D/L-Glu epimerase / N-acetyl-D-glutamate racemase: Aiant_77780.
- D-Proline => 1-Pyrroline-2-carboxylate. D-Proline + Oxygen <=> 1-Pyrroline-2-carboxylate + Hydrogen peroxide (R02894, EC 1.4.3.3). Catalysed by D-amino-acid oxidase: aao_1, aao_2.
- LL-2,6-Diaminoheptanedioate <=> meso-2,6-Diaminoheptanedioate (R02735, EC 5.1.1.7). Catalysed by diaminopimelate epimerase: dapF (Aiant_29810).
- meso-2,6-Diaminoheptanedioate => L-Lysine. meso-2,6-Diaminoheptanedioate <=> L-Lysine + CO2 (R00451, EC 4.1.1.20). Catalysed by diaminopimelate decarboxylase: Aiant_16530, lysA_1 (Aiant_25740), lysA_2 (Aiant_33180).
- D-Lysine <=> (2R,5S)-2,5-Diaminohexanoate (R02852, EC 5.4.3.3). Catalysed by beta-lysine 5,6-aminomutase alpha subunit: Aiant_75460; beta-lysine 5,6-aminomutase beta subunit: Aiant_75470.

## Compounds on the reference map, across all species
Pyruvate; L-Glutamate; 2-Oxoglutarate; Oxaloacetate; Glycine; L-Alanine; L-Lysine; L-Aspartate; L-Arginine; L-Glutamine; L-Serine; L-Methionine; L-Ornithine; L-Phenylalanine; Acetaldehyde; L-Cysteine; D-Alanine; Putrescine; L-Histidine; L-Proline; Phenylpyruvate; L-Threonine; D-Glutamate; D-Aspartate; 5-Aminopentanoate; 2,5-Dioxopentanoate; D-Ornithine; N-Acetyl-L-glutamate; LL-2,6-Diaminoheptanedioate; meso-2,6-Diaminoheptanedioate; UDP-N-acetylmuramoyl-L-alanyl-D-glutamate; D-Lysine; D-Serine; D-Proline; D-Arginine; D-Cysteine; D-Glutamine; D-Threonine; D-Methionine; D-Alanyl-D-alanine; 5-Amino-2-oxopentanoic acid; Hydroxyproline; 4-Methylthio-2-oxobutanoic acid; Bacitracin; Cadaverine; D-Lombricine; 5-Oxo-D-proline; D-Phenylalanine; N-Phospho-D-lombricine; 6-Amino-2-oxohexanoate; 2-Amino-4-oxopentanoic acid; cis-4-Hydroxy-D-proline; 1-Pyrroline-2-carboxylate; 5-Guanidino-2-oxopentanoate; 5-D-Glutamyl-D-glutamyl-peptide; (2R,4S)-2,4-Diaminopentanoate; O-D-Alanyl-poly(ribitol phosphate); 1-Pyrroline-4-hydroxy-2-carboxylate; D-Alanyl-alanyl-poly(glycerolphosphate); (2R,5S)-2,5-Diaminohexanoate; N-Acetyl-D-phenylalanine; 2-Amino-5-oxohexanoate; Linatine; 2-Oxo-4-hydroxy-5-aminovalerate; Pyrrole-2-carboxylate; D-Histidine; Staphylopine; (2S)-2-Amino-4-{[(1R)-1-carboxy-2-(1H-imidazol-4-yl)ethyl]amino}butanoate; N-Acetyl-D-glutamate

## Related pathways
- Glycolysis / Gluconeogenesis; Citrate cycle (TCA cycle); Alanine, aspartate and glutamate metabolism; Glycine, serine and threonine metabolism; Cysteine and methionine metabolism; Lysine biosynthesis; Lysine degradation; Arginine and proline metabolism; Histidine metabolism; Phenylalanine metabolism; Peptidoglycan biosynthesis; Pyruvate metabolism
